MapMan bin: Cell wall organisation > pectin > modification and degradation > polygalacturonase activities > polygalacturonase (QRT3)
Species: Malus domestica
Database: MapMan bin assignment (PLAZA 5.0)
Identifier: 21.3.5.1.2
Parent bin: Cell wall organisation > pectin > modification and degradation > polygalacturonase activities

Genes assigned to this bin (4):
MD05G1247500, MD05G1247600, MD09G1167600, MD10G1228300
